# Rps2
Organism: Mus musculus (translated from human by orthology)
Identifier: P25444
Protein name: Small ribosomal subunit protein uS5

Regulation collected from pathway and interaction resources:
Signalling regulators without a cited paper, each activates Rps2: Eif1, Eif1a, Eif1ax, Eif2s2, Eif5, Eif5b, Eif6, Rps6kb1 [Wang]
Signalling regulators without a cited paper, each acts on Rps2: Map3k14 [PhosphoPoint]
E2f4 (Transcription factor E2F4) regulates transcription of Rps2 [HTRIdb; PMID 17531812]
Binding partners, no direction known: Gabarapl2 [HINT, Lit-BM-17; PMID 20562859, 21900206]; Mpp3 [HPRD, SPIKE; PMID 16169070]; Prmt3 [HINT, HuRI, IntAct; PMID 18573314, 25737013, 33961781, 32296183]; Rpl19 [HINT, Wang; PMID 33961781, 35271311]; Rps15a [HINT, Wang; PMID 23636399, 25901680, 25957688, 26155016, 27665925, 28723557, 28732596, 29143818, 29875412, 31080011, 31160784, 32268098, 32680882, 32687489, 32744497, 32883864, 32908316, 32995777, 33009412, 33208940, 33289941, 33908345, 35489072, 35732735, 36259929, 36321656, 36951107, 37020024, 37733586, 37802027, 37992713, 38227611, 38287194, 38641729]; Rps16 [HINT, Wang; PMID 33961781, 35271311]; Rps17 [HINT, Wang; PMID 33961781, 36321656]; Rps18 [HINT, Wang; PMID 33961781, 35271311]; Rps18-ps6 [HINT, Wang; PMID 33961781, 35271311]; Rps21 [HINT, Wang; PMID 23636399, 25901680, 25957688, 26155016, 27665925, 28723557, 28732596, 29143818, 29875412, 31080011, 31160784, 32268098, 32680882, 32687489, 32744497, 32883864, 32908316, 32995777, 33009412, 33208940, 33289941, 33908345, 35489072, 35732735, 36259929, 36302773, 36321656, 36951107, 37020024, 37733586, 37802027, 37992713, 38227611, 38287194, 38641729]; Rps3 [HINT, Wang; PMID 23636399, 25901680, 25957688, 26155016, 27665925, 28723557, 28732596, 29143818, 29875412, 31080011, 31160784, 32268098, 32680882, 32687489, 32744497, 32883864, 32908316, 32995777, 33009412, 33208940, 33289941, 33908345, 33961781, 35489072, 35732735, 36259929, 36302773, 36951107, 37020024, 37733586, 37802027, 37992713, 38227611, 38287194, 38641729]; Rps4x [HINT, Wang; PMID 31160784, 6188845]; Rps5 [HINT, Wang; PMID 31160784, 33961781]; Rps9 [HINT, Wang; PMID 23636399, 25901680, 25957688, 26155016, 27665925, 28723557, 28732596, 29143818, 29875412, 31080011, 31160784, 32268098, 32680882, 32687489, 32744497, 32883864, 32908316, 32995777, 33009412, 33208940, 33289941, 33908345, 33961781, 35489072, 35732735, 36259929, 36321656, 36951107, 37020024, 37733586, 37802027, 37992713, 38227611, 38287194, 38641729]